Molybdopterin biosynthesis in Clostridium fessum

Class: Cofactor biosynthesis. Proteins placed by automatic annotation (unreviewed entries).

Member: molybdopterin molybdotransferase (EC 2.10.1.1). Genes: C7U56_11950 (A0A2T3FMI6), C7U56_11945 (A0A2T3FMJ1), C7U56_08420 (A0A2T3FRG5)
  adenylyl-molybdopterin + molybdate = Mo-molybdopterin + AMP + H(+) [RHEA:35047]
Member: GTP 3',8-cyclase (EC 4.1.99.22). Genes: moaA (C7U56_08385, A0A2T3FRG3)
  GTP + AH2 + S-adenosyl-L-methionine = (8S)-3',8-cyclo-7,8-dihydroguanosine 5'-triphosphate + 5'-deoxyadenosine + L-methionine + A + H(+) [RHEA:49576]
Member: cyclic pyranopterin monophosphate synthase (EC 4.6.1.17). Genes: moaC (C7U56_08390, A0A2T3FRG8)
  (8S)-3',8-cyclo-7,8-dihydroguanosine 5'-triphosphate = cyclic pyranopterin phosphate + diphosphate [RHEA:49580]
Other members. Genes: C7U56_08375 (A0A2T3FRG9)
